Base excision repair - Breznakiella homolactica
KEGG pathway bhc03410
Organism: Breznakiella homolactica (Prokaryotes > Bacteria > Spirochaetota > Breznakiella)
Genes are placed on KEGG's reference pathway by orthology. The organism may not use every step.
Class: Genetic Information Processing > Replication and repair

[Genes]
- nth (JFL75_15740): endonuclease III [K10773; EC 3.2.2.-, 4.2.99.18]
- JFL75_09110: endonuclease III [K10773; EC 3.2.2.-, 4.2.99.18]
- JFL75_13980: A/G-specific adenine glycosylase [K03575; EC 3.2.2.31]
- JFL75_04125: hypothetical protein [K10563; EC 3.2.2.23, 4.2.99.18]
- JFL75_05930: helix-turn-helix domain-containing protein [K13529; EC 3.2.2.21]
- JFL75_04495: DNA-3-methyladenine glycosylase I [K01246; EC 3.2.2.20]
- JFL75_09350: TIGR03915 family putative DNA repair protein [K21929; EC 3.2.2.27]
- JFL75_11010: uracil-DNA glycosylase [K21929; EC 3.2.2.27]
- xth (JFL75_13365): exodeoxyribonuclease III [K01142; EC 3.1.11.2]
- xth (JFL75_16225): exodeoxyribonuclease III [K01142; EC 3.1.11.2]
- JFL75_18035: deoxyribonuclease IV [K01151; EC 3.1.21.2]
- polA (JFL75_02075): DNA polymerase I [K02335; EC 2.7.7.7]
- recJ (JFL75_19320): single-stranded-DNA-specific exonuclease RecJ [K07462; EC 3.1.-.-]
- ligA (JFL75_14880): NAD-dependent DNA ligase LigA [K01972; EC 6.5.1.2]
